Malonyl-CoA biosynthesis in Dolosicoccus paucivorans

Class: Lipid metabolism. Proteins placed by automatic annotation (unreviewed entries).

Sub-pathway: malonyl-CoA from acetyl-CoA
Step 1 of 1: acetyl-CoA carboxytransferase (EC 2.1.3.15). Genes: CJ205_06360 (A0A1G8JTP3), accD (CJ205_06355, A0A2N6SLX5)
  N(6)-carboxybiotinyl-L-lysyl-[protein] + acetyl-CoA = N(6)-biotinyl-L-lysyl-[protein] + malonyl-CoA [RHEA:54728]
